Cell wall organisation > pectin > modification and degradation
Saccharum spontaneum, MapMan bin assignment (PLAZA 5.0)

Identifier: 21.3.5
Parent bin: Cell wall organisation > pectin
Child terms with annotated genes: Cell wall organisation > pectin > modification and degradation > polygalacturonase activities (24); Cell wall organisation > pectin > modification and degradation > pectate lyase (14); Cell wall organisation > pectin > modification and degradation > pectin acetylesterase (19)

Cell wall organisation > pectin > modification and degradation > polygalacturonase activities (24):
Sspon.05G0002550-1P, Sspon.03G0010480-3C, Sspon.07G0001420-4D, Sspon.06G0007060-2B, Sspon.01G0030820-1A, Sspon.01G0030860-2B, Sspon.05G0002550-2C, Sspon.07G0001420-3C, Sspon.05G0002550-3D, Sspon.01G0030810-1A, Sspon.01G0048340-2D, Sspon.06G0007060-4D, Sspon.02G0016440-2B, Sspon.02G0016440-3C, Sspon.02G0016440-1A, Sspon.03G0010480-2B, Sspon.03G0010480-1T, Sspon.01G0048380-1B, Sspon.01G0048340-1B, Sspon.01G0048380-2D, Sspon.06G0007060-1A, Sspon.06G0007060-3C, Sspon.01G0030860-3D, Sspon.05G0002550-1A

Cell wall organisation > pectin > modification and degradation > pectate lyase (14):
Sspon.04G0015170-1A, Sspon.08G0015350-2B, Sspon.08G0015370-3D, Sspon.05G0027520-3D, Sspon.01G0018980-4D, Sspon.04G0015160-2B, Sspon.01G0018980-1A, Sspon.05G0027520-1B, Sspon.05G0027520-2C, Sspon.01G0018980-2B, Sspon.01G0018980-3C, Sspon.07G0028690-1B, Sspon.08G0015350-1A, Sspon.04G0015170-2C

Cell wall organisation > pectin > modification and degradation > pectin acetylesterase (19):
- Sspon.03G0025620-2C
- Sspon.02G0002810-2B
- Sspon.05G0023400-1B
- Sspon.05G0023400-3D
- Sspon.03G0007390-1A
- Sspon.03G0007390-2D
- Sspon.02G0002810-1A
- Sspon.05G0023400-1P
- Sspon.03G0001450-2B
- Sspon.03G0019060-2B
- Sspon.02G0002810-3C
- Sspon.03G0001470-2D
- Sspon.07G0015520-3C
- Sspon.03G0001470-1A
- Sspon.03G0015100-1A
- Sspon.03G0015100-2B
- Sspon.03G0019060-4D
- Sspon.04G0005510-2B
- Sspon.04G0005510-1A
